A KEGG organism pathway
Organism: Gordonia mangrovi (Prokaryotes > Bacteria > Actinomycetota > Gordonia)
The steps and any description are KEGG's general ones. This genome's genes are matched to them by orthology.

## Genes
- NWF22_05260: epoxide hydrolase 1 [K21159]

The pathway described above: Biosynthesis of enediyne antibiotics - Gordonia mangrovi
KEGG pathway gmg01059
Class: Metabolism > Metabolism of terpenoids and polyketides
